Organism: Catharanthus roseus
Source: CroseusCyc enzyme list, placed on PMN pathways by enzyme name (computationally predicted pathway/genome database)

Steps:
1. 2 H+ + urea + H2O => 2 ammonium + CO2 (EC 3.5.1.5)
   enzyme: urease, encoded by CRO_120086

Genes (1): CRO_120086

Pathway name: urea degradation II

Identifier: PWY-5704
Pathway class: Urea Degradation
Evidence in the reference record: computational

Summary (from the reference record of this pathway):
Many organisms possess enzymes for the transformation of urea into ammonia and CO2. and urea carboxylase, respectively. urease catalyzes the ATP independent cleavage of the amide bonds of urea, forming ammonia and CO2 in a single step. Ureases have been described in plants, fungi, and bacteria, and have been extensively characterized. This enzyme is nickel dependent, and a number of accessory proteins are necessary for formation of the active enzyme [PMID 12896998, 17205208]. The enzyme is particularly important for the human pathogen Helicobacter pylori, which uses ammonia production by urease for raising the pH in its microenvironment, as well as for controlling the pH homeostasis within the cell [PMID 17464061]. In that organism, urease accounts for 10–15% of the total protein content of the cell [PMID 9155571]. The other route of urea conversion, catalyzed by urea carboxylase, has been reported for yeast, algae [PMID 5679987, 4556303, 6753831] and some bacteria [PMID 15090492]. It is described in urea degradation I.
